Isopentenyl diphosphate biosynthesis via mevalonate pathway in Trachymyrmex cornetzi

Class: Isoprenoid biosynthesis. Proteins placed by automatic annotation (unreviewed entries).

Other members. Genes: ALC57_14735 (A0A195DJI9), ALC57_14733 (A0A195DJM1), ALC57_04124 (A0A195EDR7)
